Organism: Falsiruegeria mediterranea M17. Proteins placed by automatic annotation (unreviewed entries).

Member: 3-deoxy-8-phosphooctulonate synthase (EC 2.5.1.55). Genes: kdsA (TRM7615_01904, A0A2R8C7K7)
  D-arabinose 5-phosphate + phosphoenolpyruvate + H2O = 3-deoxy-alpha-D-manno-2-octulosonate-8-phosphate + phosphate [RHEA:14053]

Pathway: lipopolysaccharide biosynthesis (bacterial outer membrane biogenesis) in Falsiruegeria mediterranea M17.
